Pathway: Polyketide sugar unit biosynthesis - Cupriavidus gilardii
KEGG pathway cgd00523
Organism: Cupriavidus gilardii (Prokaryotes > Bacteria > Betaproteobacteria > Cupriavidus)
Derived from the reference map by orthology, which does not show that the pathway is active here.
Class: Metabolism > Metabolism of terpenoids and polyketides

dTDP-L-Rha biosynthesis, Glc-1P => dTDP-L-Rha (module M00793, complete in this genome)
1) D-Glucose 1-phosphate => dTDP-glucose. dTTP + D-Glucose 1-phosphate <=> Diphosphate + dTDP-glucose (R02328, EC 2.7.7.24). Catalysed by glucose-1-phosphate thymidylyltransferase: rffH (CR3_0491).
2) dTDP-glucose => dTDP-4-oxo-6-deoxy-D-glucose. dTDP-glucose <=> dTDP-4-oxo-6-deoxy-D-glucose + H2O (R06513, EC 4.2.1.46). Catalysed by dTDP-glucose 4,6-dehydratase: rffG (CR3_0489).
3) dTDP-4-oxo-6-deoxy-D-glucose <=> dTDP-4-dehydro-beta-L-rhamnose (R06514, EC 5.1.3.13). Catalysed by dTDP-4-dehydrorhamnose 3,5-epimerase: rfbC (CR3_0492).
4) dTDP-4-dehydro-beta-L-rhamnose => dTDP-L-rhamnose. dTDP-L-rhamnose + NADP+ <=> dTDP-4-dehydro-beta-L-rhamnose + NADPH + H+ (R02777, EC 1.1.1.133). Catalysed by dTDP-4-dehydrorhamnose reductase: rfbD (CR3_0490).

Modules complete in this genome
dTDP-L-Rha biosynthesis, Glc-1P => dTDP-L-Rha (M00793)
